# Protein biosynthesis > ribosome biogenesis > small ribosomal subunit (SSU) > SSU proteome > component RPS16

Organism: Allium sativum
Source: MapMan bin assignment (PLAZA 5.0)

Genes assigned to this bin (6):
- Asa0G00172
- Asa7G02655
- Asa7G00791
- Asa4G06612
- Asa6G06458
- Asa6G06457

Identifier: 17.1.3.1.18
Parent bin: Protein biosynthesis > ribosome biogenesis > small ribosomal subunit (SSU) > SSU proteome
